Regulon: Tp5g14380 targets
Species: Thellungiella parvula
Database: PlantRegMap
Method: promoter motif matches that lie in conserved elements or pass the FunTFBS conservation filter

Targets with a functional binding site (FunTFBS) (23):
Tp4g06500, Tp5g10770, Tp4g15280, Tp1g36890, Tp6g36510, Tp3g06490, Tp6g27430, Tp6g28090, Tp5g14280, Tp7g24330, Tp2g28480, Tp5g02450, Tp6g24820, Tp3g18410, Tp6g37460, Tp6g29140, Tp1g12160, Tp7g21680, Tp1g28610, Tp3g20200, Tp3g06480, Tp5g06070, Tp5g02440

Targets with a motif in a conserved element (113):
Tp6g01990, Tp7g16860, Tp3g20540, Tp1g14220, Tp6g22680, Tp3g18250, Tp1g21710, Tp7g30870, Tp5g06990, Tp5g16250, Tp1g28600, Tp2g09880, Tp4g11340, Tp5g35100, Tp7g27630, Tp2g20430, Tp3g33790, Tp4g08370, Tp1g36750, Tp2g21450, Tp7g27640, Tp1g15810, Tp4g24320, Tp4g29000, Tp4g20540,
Tp1g32440, Tp5g26700, Tp3g31380, Tp2g27780, Tp7g34170, Tp4g21780, Tp6g02600, Tp7g08470, Tp1g21510, Tp3g11900, Tp1g12830, Tp1g11720, Tp7g26610, Tp5g01400, Tp2g12640, Tp4g13000, Tp1g22000, Tp3g11390, Tp4g13050, Tp6g30050, Tp1g25940, Tp6g33000, Tp7g31140, Tp4g08770, Tp7g33000,
Tp6g34570, Tp5g05300, Tp3g20610, Tp5g28930, Tp7g18510, Tp2g11860, Tp4g20240, Tp5g21520, Tp7g16110, Tp7g27030, Tp3g26830, Tp5g17100, Tp1g24520, Tp4g13040, Tp1g13270, Tp1g10820, Tp1g02530, Tp4g26730, Tp5g02230, Tp4g05980, Tp3g13080, Tp3g15850, Tp7g32770, Tp1g02920, Tp5g00250,
Tp3g11930, Tp3g17930, Tp5g24210, Tp4g05550, Tp5g03800, Tp7g07330, Tp5g08140, Tp3g17550, Tp7g19140, Tp7g22980, Tp2g27640, Tp1g25180, Tp5g15640, Tp7g33330, Tp1g41300, Tp3g14450, Tp5g22730, Tp1g34100, Tp5g29520, Tp5g23590, Tp5g05310, Tp1g20130, Tp4g16990, Tp3g04640, Tp2g30640,
Tp3g21090, Tp3g03640, Tp5g30850, Tp7g33280, Tp4g12540, Tp6g26930, Tp4g01880, Tp4g01330, Tp4g04340, Tp7g26470, Tp7g37010, Tp1g24700, Tp1g34070
